Glycerophospholipid metabolism - Mycolicibacterium aubagnense
KEGG pathway maub00564
Organism: Mycolicibacterium aubagnense (Prokaryotes > Bacteria > Actinomycetota > Mycolicibacterium)
Genes are placed on KEGG's reference pathway by orthology. The organism may not use every step.
Only part of this genome's gene assignments is listed here.
Class: Metabolism > Lipid metabolism

## Phosphatidylethanolamine (PE) biosynthesis, PA => PS => PE (module M00093, complete in this genome)
1) Phosphatidate => CDP-diacylglycerol. CTP + Phosphatidate <=> Diphosphate + CDP-diacylglycerol (R01799, EC 2.7.7.41). Catalysed by phosphatidate cytidylyltransferase: cdsA (MAUB_55210).
2) CDP-diacylglycerol => Phosphatidylserine. CDP-diacylglycerol + L-Serine <=> CMP + Phosphatidylserine (R01800, EC 2.7.8.8). Catalysed by CDP-diacylglycerol---serine O-phosphatidyltransferase: MAUB_24780.
3) Phosphatidylserine => Phosphatidylethanolamine. Phosphatidylserine <=> Phosphatidylethanolamine + CO2 (R02055, EC 4.1.1.65). Catalysed by phosphatidylserine decarboxylase: psd (MAUB_24770).

## Further reactions
* 1,2-Diacyl-sn-glycerol => Phosphatidate. ATP + 1,2-Diacyl-sn-glycerol <=> ADP + Phosphatidate (R02240, EC 2.7.1.107). Catalysed by diacylglycerol kinase (ATP): MAUB_50620.
* Phosphatidylcholine => Choline phosphate + 1,2-Diacyl-sn-glycerol. Phosphatidylcholine + H2O <=> 1,2-Diacyl-sn-glycerol + Choline phosphate (R01312, EC 3.1.4.3). Catalysed by phospholipase C: MAUB_15100, MAUB_20640.
* sn-Glycerol 3-phosphate <=> Glycerone phosphate. sn-Glycerol 3-phosphate + NAD+ <=> Glycerone phosphate + NADH + H+ (R00842, EC 1.1.1.94). Catalysed by glycerol-3-phosphate dehydrogenase (NAD(P)+): gpsA2 (MAUB_22980), gpsA (MAUB_54110).
* 1-Acyl-sn-glycerol 3-phosphate => Phosphatidate. Phosphatidate + CoA <=> 1-Acyl-sn-glycerol 3-phosphate + Acyl-CoA (R02241, EC 2.3.1.51). Catalysed by 1-acyl-sn-glycerol-3-phosphate acyltransferase: MAUB_51860.
* sn-Glycerol 3-phosphate <=> Glycerone phosphate. sn-Glycerol 3-phosphate + NADP+ <=> Glycerone phosphate + NADPH + H+ (R00844, EC 1.1.1.94). Catalysed by glycerol-3-phosphate dehydrogenase (NAD(P)+): gpsA2, gpsA.
* sn-Glycerol 3-phosphate <=> Glycerone phosphate. sn-Glycerol 3-phosphate + FAD <=> Glycerone phosphate + FADH2 (R00848, EC 1.1.5.3). Catalysed by glycerol-3-phosphate dehydrogenase: glpD2 (MAUB_17980), glpD1 (MAUB_50650).
* sn-Glycerol 3-phosphate => 1-Acyl-sn-glycerol 3-phosphate. sn-Glycerol 3-phosphate + Acyl-CoA <=> 1-Acyl-sn-glycerol 3-phosphate + CoA (R00851, EC 2.3.1.15). Catalysed by glycerol-3-phosphate O-acyltransferase: MAUB_48550.
* Phosphatidylethanolamine => Ethanolamine phosphate + 1,2-Diacyl-sn-glycerol. Phosphatidylethanolamine + H2O <=> 1,2-Diacyl-sn-glycerol + Ethanolamine phosphate (R02052, EC 3.1.4.3). Catalysed by phospholipase C: MAUB_15100, MAUB_20640.
* Ethanolamine <=> Acetaldehyde. Ethanolamine <=> Acetaldehyde + Ammonia (R00749, EC 4.3.1.7). Catalysed by ethanolamine ammonia-lyase large subunit: eutB (MAUB_20960); ethanolamine ammonia-lyase small subunit: eutC (MAUB_20950).
* CDP-diacylglycerol => Phosphatidylglycerophosphate. CDP-diacylglycerol + sn-Glycerol 3-phosphate <=> CMP + Phosphatidylglycerophosphate (R01801, EC 2.7.8.5). Catalysed by CDP-diacylglycerol---glycerol-3-phosphate 3-phosphatidyltransferase: pgsA (MAUB_56310).
* Phosphatidylglycerol => 1,2-Diacyl-sn-glycerol + 1,2-Diacyl-sn-glycerol. Phosphatidylglycerol + H2O <=> 1,2-Diacyl-sn-glycerol + sn-Glycerol 3-phosphate (R02027, EC 3.1.4.3). Catalysed by phospholipase C: MAUB_15100, MAUB_20640.
* CDP-diacylglycerol + Phosphatidylglycerol => Cardiolipin. Phosphatidylglycerol + CDP-diacylglycerol <=> Cardiolipin + CMP (R02030, EC 2.7.8.41). Catalysed by cardiolipin synthase (CMP-forming): MAUB_07410.

## Modules complete in this genome
* Phosphatidylethanolamine (PE) biosynthesis, PA => PS => PE (M00093)
